# Protein modification > glycosylation > N-linked glycosylation > oligosaccharyl transferase (OST) complex

Organism: Selaginella moellendorffii
Source: MapMan bin assignment (PLAZA 5.0)

Protein modification > glycosylation > N-linked glycosylation > oligosaccharyl transferase (OST) complex > component OST1 (1):
SMO200G0019

Protein modification > glycosylation > N-linked glycosylation > oligosaccharyl transferase (OST) complex > component OST2 (1):
SMO117G0136

Protein modification > glycosylation > N-linked glycosylation > oligosaccharyl transferase (OST) complex > component OST3/6 (2):
- SMO118G0372
- SMO351G0034

Protein modification > glycosylation > N-linked glycosylation > oligosaccharyl transferase (OST) complex > component DGL1 (1):
- SMO358G0537

Protein modification > glycosylation > N-linked glycosylation > oligosaccharyl transferase (OST) complex > component HAP6 (1):
SMO367G0218

Protein modification > glycosylation > N-linked glycosylation > oligosaccharyl transferase (OST) complex > component STT3 (2):
- SMO203G0113
- SMO228G0096

Identifier: 18.1.1.5
Parent bin: Protein modification > glycosylation > N-linked glycosylation
Child terms with annotated genes: Protein modification > glycosylation > N-linked glycosylation > oligosaccharyl transferase (OST) complex > component OST1 (1); Protein modification > glycosylation > N-linked glycosylation > oligosaccharyl transferase (OST) complex > component OST2 (1); Protein modification > glycosylation > N-linked glycosylation > oligosaccharyl transferase (OST) complex > component OST3/6 (2); Protein modification > glycosylation > N-linked glycosylation > oligosaccharyl transferase (OST) complex > component DGL1 (1); Protein modification > glycosylation > N-linked glycosylation > oligosaccharyl transferase (OST) complex > component HAP6 (1); Protein modification > glycosylation > N-linked glycosylation > oligosaccharyl transferase (OST) complex > component STT3 (2)
